Organism: Aspergillus nidulans FGSC A4. Proteins placed by automatic annotation (unreviewed entries).

Sub-pathway: (4-hydroxyphenyl)pyruvate from prephenate (NADP(+) route)
Step 1 of 1: prephenate dehydrogenase (NADP(+)) (EC 1.3.1.13). Genes: ANIA_05959 (C8V3E2)
  prephenate + NADP(+) = 3-(4-hydroxyphenyl)pyruvate + CO2 + NADPH [RHEA:21640]

Pathway: L-tyrosine biosynthesis (amino-acid biosynthesis) in Aspergillus nidulans FGSC A4.
